One subsystem of EMBL GEMs Xanthomonas campestris pv campestris str ATCC 33913, a genome-scale metabolic model of Xanthomonas campestris pv campestris str ATCC 33913: 3 reactions and 1 gene.
The model file names no subsystems; reactions are grouped by the subsystem or pathway that their identifiers have in BiGG, VMH, KEGG or MetaCyc, so a group may be only a fragment of its pathway.

1. Dihydroneopterin aldolase
   Dihydroneopterin => Glycolaldehyde + 2 Amino 4 hydroxy 6 hydroxymethyl 7 8 dihydropteridine  (cytosol)

2. Dihydropteroate synthase
   4-Aminobenzoate + 2 Amino 4 hydroxy 6 hydroxymethyl 7 8 dihydropteridine => Dihydropteroate + H2O  (cytosol)
   Genes: NP_637084.1

3. PABB, EC 2.6.1.85
   Chorismate + Ammonium => 4-amino-4-deoxychorismate + H2O  (cytosol)

Subsystem: Folate biosynthesis